EMBL GEMs Ilumatobacter nonamiensis YM16 303: Carbohydrates and related molecules
Organism: Ilumatobacter nonamiensis YM16 303
6 reactions and 2 genes.
The model file names no subsystems; reactions are grouped by the subsystem or pathway that their identifiers have in BiGG, VMH, KEGG or MetaCyc, so a group may be only a fragment of its pathway.

1. FORAMD, EC 3.5.1.49
   H2O + Formamide => Formate + Ammonium  (cytosol)
   Genes: WP_040494114.1

2. Glyoxalate carboligase (GLXCBL), EC 4.1.1.47
   2 Glyoxylate + H+ => CO2 + 2 Hydroxy 3 oxopropanoate  (cytosol)

3. 2 hydroxy 3 oxopropionate reductase  NAD (HOXPRx), EC 1.1.1, 1.1.1.60
   (R)-Glycerate + Nicotinamide adenine dinucleotide <=> H+ + Nicotinamide adenine dinucleotide - reduced + 2 Hydroxy 3 oxopropanoate  (cytosol)
   Genes: WP_083914935.1

4. Inositol catabolic reactions  lumped (INSCR)
   ATP + 2-Inosose => ADP + Dihydroxyacetone phosphate + 2 H+ + Malonate semialdehyde  (cytosol)

5. Methyl cis aconitase (MCA)
   2-Methylcitrate <=> Methylisocitrate  (cytosol)

6. B phosphoglucomutase (PGMT_B), EC 5.4.2.6
   Beta D glucose 6 phosphate <=> Beta D Glucose 1 phosphate  (cytosol)

Genes: WP_040494114.1, WP_083914935.1